Heme O biosynthesis in Actinopolymorpha singaporensis

Class: Porphyrin-containing compound metabolism. Proteins placed by automatic annotation (unreviewed entries).

Sub-pathway: heme O from protoheme
Step 1 of 1: heme o synthase (EC 2.5.1.141). Genes: ctaB (SAMN04489717_5033, A0A1H1XLH6)
  heme b + (2E,6E)-farnesyl diphosphate + H2O = Fe(II)-heme o + diphosphate [RHEA:28070]
